Protein homeostasis > proteolysis > serine-type peptidase activities > chloroplast Clp-type protease complex
Amborella trichopoda, MapMan bin assignment (PLAZA 5.0)

Identifier: 19.4.2.9
Parent bin: Protein homeostasis > proteolysis > serine-type peptidase activities
Child terms with annotated genes: Protein homeostasis > proteolysis > serine-type peptidase activities > chloroplast Clp-type protease complex > proteolytic core component ClpP1/3-6 (3); Protein homeostasis > proteolysis > serine-type peptidase activities > chloroplast Clp-type protease complex > non-proteolytic core component ClpR (3); Protein homeostasis > proteolysis > serine-type peptidase activities > chloroplast Clp-type protease complex > plant-specific stabilizing component ClpT (1); Protein homeostasis > proteolysis > serine-type peptidase activities > chloroplast Clp-type protease complex > chaperone component ClpC (1); Protein homeostasis > proteolysis > serine-type peptidase activities > chloroplast Clp-type protease complex > chaperone component ClpD (1); Protein homeostasis > proteolysis > serine-type peptidase activities > chloroplast Clp-type protease complex > adaptor component ClpS (1); Protein homeostasis > proteolysis > serine-type peptidase activities > chloroplast Clp-type protease complex > adaptor component ClpF (1)

Protein homeostasis > proteolysis > serine-type peptidase activities > chloroplast Clp-type protease complex > proteolytic core component ClpP1/3-6 (3):
ATR0326G029 ATR0733G015 ATR0796G264

Protein homeostasis > proteolysis > serine-type peptidase activities > chloroplast Clp-type protease complex > non-proteolytic core component ClpR (3):
ATR0208G009 ATR0665G415 ATR0796G121

Protein homeostasis > proteolysis > serine-type peptidase activities > chloroplast Clp-type protease complex > plant-specific stabilizing component ClpT (1):
ATR0733G005

Protein homeostasis > proteolysis > serine-type peptidase activities > chloroplast Clp-type protease complex > chaperone component ClpC (1):
ATR0582G302

Protein homeostasis > proteolysis > serine-type peptidase activities > chloroplast Clp-type protease complex > chaperone component ClpD (1):
ATR0582G075

Protein homeostasis > proteolysis > serine-type peptidase activities > chloroplast Clp-type protease complex > adaptor component ClpS (1):
ATR0665G367

Protein homeostasis > proteolysis > serine-type peptidase activities > chloroplast Clp-type protease complex > adaptor component ClpF (1):
ATR0111G011
